EMBL GEMs Marichromatium purpuratum 984: Histidine metabolism
Organism: Marichromatium purpuratum 984
10 reactions and 11 genes.
The model file names no subsystems; reactions are grouped by the subsystem or pathway that their identifiers have in BiGG, VMH, KEGG or MetaCyc, so a group may be only a fragment of its pathway.

1. Phosphoribosylpyrophosphate synthetase (PRPPS), EC 2.7.6.1
   ATP + Alpha-D-Ribose 5-phosphate ⇌ AMP + H+ + 5-Phospho-alpha-D-ribose 1-diphosphate  (cytosol)
   Genes: WP_005224660.1

2. ATP phosphoribosyltransferase (ATPPRT), EC 2.4.2.17
   ATP + 5-Phospho-alpha-D-ribose 1-diphosphate → Diphosphate + 1-(5-Phosphoribosyl)-ATP  (cytosol)
   Genes: WP_005224474.1

3. Phosphoribosyl-ATP pyrophosphatase (PRATPP), EC 3.6.1.31
   H2O + 1-(5-Phosphoribosyl)-ATP → H+ + Diphosphate + 1-(5-Phosphoribosyl)-AMP  (cytosol)
   Genes: WP_005222120.1

4. Phosphoribosyl-AMP cyclohydrolase (PRAMPC), EC 3.5.4.19
   H2O + 1-(5-Phosphoribosyl)-AMP → 1-(5-Phosphoribosyl)-5-[(5-phosphoribosylamino)methylideneamino]imidazole-4-carboxamide  (cytosol)
   Genes: WP_005222122.1

5. 1-(5-phosphoribosyl)-5-[(5-phosphoribosylamino)methylideneamino)imidazole-4-carboxamide isomerase (PRMICI), EC 5.3.1.16
   1-(5-Phosphoribosyl)-5-[(5-phosphoribosylamino)methylideneamino]imidazole-4-carboxamide ⇌ 5-[(5-phospho-1-deoxyribulos-1-ylamino)methylideneamino]-1-(5-phosphoribosyl)imidazole-4-carboxamide  (cytosol)
   Genes: WP_005222124.1

6. Imidazole-glycerol-3-phosphate synthase (IG3PS), EC 4.1.3.-
   L-Glutamine + 5-[(5-phospho-1-deoxyribulos-1-ylamino)methylideneamino]-1-(5-phosphoribosyl)imidazole-4-carboxamide → 5-Amino-1-(5-Phospho-D-ribosyl)imidazole-4-carboxamide + D-erythro-1-(Imidazol-4-yl)glycerol 3-phosphate + L-Glutamate + H+  (cytosol)
   Genes: WP_005223342.1

7. Imidazoleglycerol-phosphate dehydratase (IGPDH), EC 4.2.1.19
   D-erythro-1-(Imidazol-4-yl)glycerol 3-phosphate → H2O + 3-(Imidazol-4-yl)-2-oxopropyl phosphate  (cytosol)
   Genes: WP_005222126.1

8. Histidinol-phosphate transaminase (HSTPT), EC 2.6.1.9
   L-Glutamate + 3-(Imidazol-4-yl)-2-oxopropyl phosphate → 2-Oxoglutarate + L-Histidinol phosphate  (cytosol)
   Genes: WP_005223928.1

9. Histidinol-phosphatase (HISTP), EC 3.1.3.15
   H2O + L-Histidinol phosphate → L-Histidinol + Phosphate  (cytosol)
   Genes: WP_005222295.1 or WP_005224279.1

10. Histidinol dehydrogenase (HISTD), EC 1.1.1.23
   H2O + L-Histidinol + 2 Nicotinamide adenine dinucleotide → 3 H+ + L-Histidine + 2 Nicotinamide adenine dinucleotide - reduced  (cytosol)
   Genes: WP_005224473.1

Genes: WP_005224474.1, WP_005224473.1, WP_005222295.1, WP_005224279.1, WP_005223928.1, WP_005223342.1, WP_005222126.1, WP_005222122.1, WP_005222120.1, WP_005222124.1, WP_005224660.1